EMBL GEMs Flavihumibacter solisilvae 3 3, a genome-scale metabolic model of Flavihumibacter solisilvae 3 3: subsystems with one or two reactions
The model file names no subsystems; reactions are grouped by the subsystem or pathway that their identifiers have in BiGG, VMH, KEGG or MetaCyc, so a group may be only a fragment of its pathway.

Benzoate degradation
1. 3-oxoadipyl-CoA thiolase (3OXCOAT), EC 2.3.1.174
   CoA + 3-Oxoadipyl-CoA => Acetyl-CoA + Succinyl-CoA  (cytosol)
   Genes: WP_039138440.1

Tyrosine metabolism
1. 4 carboxy 2 hydroxymuconate 6 semialdehyde dehydrogenase (4C2HM6SADH), EC 1.2.1.60
   H2O + NAD+ + 2-Hydroxy-5-carboxymethylmuconate-Semialdehyde => 2 H+ + NADH + 5-Carboxymethyl-2-hydroxymuconate  (cytosol)
2. 2-hydroxyhepta-2,4-diene-1,7-dioate isomerase (HHDDI)
   2-Hydroxyhepta-2-4-dienedioate <=> 2-Oxohept-3-ene-1,7-dioate  (cytosol)
   Genes: WP_039139037.1

Galactose metabolism
1. 6-phospho-beta-galactosidase (6PGALSZ)
   H2O + Lactose-6-phosphate => D-Glucose + D-Galactose 6-phosphate  (cytosol)
   Genes: WP_052273321.1
2. Galactose-6-phosphate isomerase (GAL6PI)
   D-Galactose 6-phosphate <=> D-Tagatose 6-phosphate  (cytosol)

Fatty Acid Degradation
1. Acyl-CoA dehydrogenase (butanoyl-CoA) (ACOAD1), EC 1.3.99.2
   Crotonoyl-CoA + H+ + NADH => Butanoyl-CoA + NAD+  (cytosol)
   Genes: WP_039136470.1 or WP_039143565.1
2. Acyl-CoA dehydrogenase (hexanoyl-CoA) (ACOAD2), EC 1.3.1.44
   H+ + Trans-Hex-2-enoyl-CoA + NADH => Hexanoyl-CoA (n-C6:0CoA) + NAD+  (cytosol)
   Genes: WP_039143565.1

Propanoate metabolism
1. Acetyl-CoA synthase (propionate) (ACS2), EC 6.2.1.17
   ATP + CoA + Propionate (n-C3:0) => AMP + Propanoyl-CoA + Diphosphate  (cytosol)
   Genes: WP_039139400.1

Nucleotides
1. Adenylate kinase (d form) (ADKd)
   DAMP + DATP <=> 2 DADP  (cytosol)
   Genes: WP_039136189.1
2. Sulfate adenylyltransferase (SADT), EC 2.7.7.4
   ATP + H+ + Sulfate => Adenosine 5'-phosphosulfate + Diphosphate  (cytosol)
   Genes: WP_039141265.1 and WP_039141272.1

IMP Biosynthesis
1. Phosphoribosylaminoimidazole carboxylase (AIRCr), EC 4.1.1.21
   5-amino-1-(5-phospho-D-ribosyl)imidazole + CO2 <=> 5-amino-1-(5-phospho-D-ribosyl)imidazole-4-carboxylate + H+  (cytosol)
   Genes: WP_039141626.1 or (WP_039139231.1 and WP_039141626.1)

Stickland Reaction
1. D-alanine transaminase (ALATA_D), EC 2.6.1.21
   2-Oxoglutarate + D-Alanine <=> D-Glutamate + Pyruvate  (cytosol)
   Genes: WP_052273014.1

Glycerolipid metabolism
1. Alcohol dehydrogenase  glycerol  NADP (ALCD19y), EC 1.1.1.72
   D-Glyceraldehyde + H+ + NADPH => Glycerol + NADP+  (cytosol)
   Genes: WP_039137437.1 or WP_052272938.1
2. D-Glyceraldehyde dehydrogenase (GLYALDDr), EC 1.2.1.3
   D-Glyceraldehyde + H2O + NAD+ => (R)-Glycerate + 2 H+ + NADH  (cytosol)
   Genes: WP_052273052.1 or WP_082037871.1

Redox Metabolism
1. Peroxidase (multiple substrates) (PRDX), EC 1.11.1.7
   Hydrogen peroxide + Methanol => Formaldehyde + 2 H2O  (cytosol)
   Genes: WP_039140158.1
2. Aldehyde dehydrogenase  formaldehyde  NAD (ALDD1), EC 1.2.1.46
   Formaldehyde + H2O + NAD+ => Formate + 2 H+ + NADH  (cytosol)
   Genes: WP_039137327.1 or WP_082037871.1

Starch metabolism
1. Amylose hydrolysis by alpha-1,4-amylase (AMYLe)
   199 H2O + Amylose (n=300 repeat units, alpha-1,4-glc) => 100 D-Glucose + 100 Maltose  (extracellular space)
   Genes: WP_039141067.1

Phenylalanine, tyrosine and tryptophan biosynthesis
1. Anthranilate synthase 2 (ANS2), EC 4.1.3.27
   Chorismate + Ammonium => Anthranilate + H+ + H2O + Pyruvate  (cytosol)
   Genes: WP_039141886.1 and WP_039141887.1

Sulfur metabolism
1. Adenosine 5'-phosphosulfate reductase; (APSR), EC 1.8.4.10
   Adenosine 5'-phosphosulfate + Reduced thioredoxin => AMP + 2 H+ + Sulfite + Oxidized thioredoxin  (cytosol)
   Genes: WP_082037994.1

Urea cycle/amino group metabolism
1. Arginase (ARGN), EC 3.5.3.1
   L-Arginine + H2O => Ornithine + Urea  (cytosol)
   Genes: WP_039140144.1

Glycine, serine and threonine metabolism
1. Betaine-aldehyde dehydrogenase (BETALDHx), EC 1.2.1.8
   Betaine aldehyde + H2O + NAD+ => Glycine betaine + 2 H+ + NADH  (cytosol)
   Genes: WP_039140433.1

Alternate Carbon and Nitrogen source, Amines and Polyamines Metabolism
1. Betaine-aldehyde dehydrogenase (BETALDHy), EC 1.2.1.8
   Betaine aldehyde + H2O + NADP+ => Glycine betaine + 2 H+ + NADPH  (cytosol)
   Genes: WP_039140433.1
2. CHOLINE-SULFATASE-RXN (CHOLSH), EC 3.1.6.6
   H2O + Choline sulfate => Choline + H+ + Sulfate  (cytosol)
   Genes: WP_039137456.1

Cellulose Metabolism
1. Cellobiose phosphorylase (CEPA), EC 2.4.1.20
   Phosphate + Cellobiose <=> D-Glucose 1-phosphate + D-Glucose  (cytosol)
   Genes: WP_039136792.1

Transport, ABC system
1. Choline sulfate ABC transporter (CHOLSabc)
   ATP [cytosol] + H2O [cytosol] + Choline sulfate [periplasm] => ADP [cytosol] + H+ [cytosol] + Phosphate [cytosol] + Choline sulfate [cytosol]

Membrane bioenergetics
1. Menauinol oxidase  72 protons (CYTB_B3)
   4 H+ [cytosol] + 0.5 O2 [cytosol] + Menaquinol 7 [cytosol] => H2O [cytosol] + 4 H+ [extracellular space] + Menaquinone 7 [cytosol]
2. NADH dehydrogenase  Menaquinone 7  no proton (NADH4)
   H+ + NADH + Menaquinone 7 => NAD+ + Menaquinol 7  (cytosol)
   Genes: WP_039140747.1 or WP_039140872.1

Purine metabolism
1. Deoxyadenosine kinase (DADNK), EC 2.7.1.76
   ATP + Deoxyadenosine => ADP + DAMP + H+  (cytosol)
   Genes: WP_039137614.1
2. Deoxyguanosine kinase (DGNSK), EC 2.7.1.113, 2.7.1.145, 2.7.1.74
   ATP + Deoxyguanosine => ADP + DGMP + H+  (cytosol)
   Genes: WP_039142793.1

Pyrimidine metabolism
1. DCTP deaminase (DCTPD2), EC 3.5.4.13
   CTP + H+ + H2O => Ammonium + UTP  (cytosol)
   Genes: WP_039142742.1
2. Pyruvate kinase(5) (PYK5), EC 2.7.1.40
   H+ + IDP + Phosphoenolpyruvate => ITP + Pyruvate  (cytosol)
   Genes: WP_082038036.1

Lysine biosynthesis
1. Dihydrodipicolinate reductase (NADH) reversible (DHDPRx_r), EC 1.3.1.26
   2,3-Dihydrodipicolinate + H+ + NADH <=> NAD+ + 2,3,4,5-Tetrahydrodipicolinate  (cytosol)
   Genes: WP_039140847.1

UTP/CTP de novo Synthesis
1. DHORD3, EC 1.3.3.1
   (S)-Dihydroorotate + Menaquinone 6 <=> Orotate + Menaquinol 6  (cytosol)
   Genes: WP_039143687.1

Phenylacetyl-CoA pathway
1. 1,2-Dihydroxy-1,2-dihydrophenylacetyl-CoA Hydratase/Isomerase/Ketothiolase complex (DHPACCOAHIT)
   CoA + 2 H2O + 1,2-Dihydroxy-1,2-dihydrophenylacetyl-CoA => (3S)-3-Hydroxyadipyl-CoA + Acetyl-CoA + H+ + H2  (cytosol)
   Genes: WP_039136194.1 and WP_039138440.1 and WP_039138672.1

Fatty acid activation
1. Fatty acid  CoA ligase  hexadecanoate (FACOAL160), EC 6.2.1.3
   ATP + CoA + Hexadecanoate (n-C16:0) => AMP + Palmitoyl-CoA (n-C16:0CoA) + Diphosphate  (cytosol)
   Genes: WP_039136797.1

Methane metabolism
1. Formate dehydrogenase (FDH), EC 1.2.1.2
   Formate + NAD+ => CO2 + NADH  (cytosol)
   Genes: WP_039137486.1 and WP_039137487.1

Energy Metabolism
1. Quinon:iron(III) oxidoreductase (FERIRDe)
   2 Fe3+ [extracellular space] + Ubiquinol [cytosol] => 2 Fe2+ [extracellular space] + 2 H+ [extracellular space] + Ubiquinone [cytosol]
2. NADH dehydrogenase (NADHDH)
   3 H+ [cytosol] + NADH [cytosol] + Ubiquinone [cytosol] => NAD+ [cytosol] + 2 H+ [extracellular space] + Ubiquinol [cytosol]
   Genes: WP_039137147.1

Respiratory chain
1. FRDO, EC 1.18.1.2
   NADP+ + Reduced ferredoxin <=> H+ + NADPH + Oxidized ferredoxin  (cytosol)
   Genes: WP_039136513.1 and WP_039139410.1
2. LDH D1 (LDH_D1)
   D-Lactate + Menaquinone 6 => Pyruvate + Menaquinol 6  (cytosol)
   Genes: WP_039140254.1

Glycolysis
1. GADktpp, EC 1.1.99.3
   FAD [cytosol] + D-Gluconate [periplasm] <=> FADH2 [cytosol] + 2-Dehydro-D-gluconate [periplasm]
   Genes: WP_039144532.1 and WP_082037838.1

Membrane Metabolism
1. GGLUCT2
   5 L Glutamyl L alanine => L-Alanine + 5-Oxoproline  (cytosol)

Glucan Metabolism
1. Glucan hydrolysis by beta-1,4- and beta-1,3 glucosidase (GLS)
   3 H2O + Beta-1,3/1,4-glucan (Barley, n=4, Glc beta1->3,4 Glc) => 4 D-Glucose  (cytosol)
   Genes: WP_039141917.1 or WP_052273033.1
2. Glucan hydrolysis by beta-1,4- and beta-1,3 glucosidase (GLS2)
   5 H2O + Beta-1,3/1,4-glucan (Barley, n=6, Glc beta1->3,4 Glc) => 6 D-Glucose  (cytosol)
   Genes: WP_039141917.1 or WP_052273033.1

Glyoxylate Metabolism
1. Glycolate dehydrogenase (NAD) (GLYCLTDx), EC 1.1.1.79
   Glyoxylate + H+ + NADH => Glycolate + NAD+  (cytosol)
   Genes: WP_039142088.1

Glycogen Metabolism
1. Glycogen hydrolysis by samylases (GLYCOe)
   1124 H2O + Glycogen (n=1500 repeat units) (glc alpha 1,4/6 glc) => 750 D-Glucose + 375 Maltose  (extracellular space)
   Genes: WP_039141067.1

Calvin cycle/Pentose phosphate pathway
1. Glyoxalase I; Ni-dependent (GLYOX_1), EC 4.4.1.5
   (R)-S-Lactoylglutathione <=> Reduced glutathione + Methylglyoxal  (cytosol)
   Genes: WP_039141226.1

Glutathione metabolism
1. Glutathione peridoxase (GTHPi), EC 1.11.1.9
   2 Reduced glutathione + Hydrogen peroxide => Oxidized glutathione + 2 H2O  (cytosol)
   Genes: WP_039139458.1 or WP_082037834.1
2. 5-Oxoproline amidohydrolase (ATP-hydrolysing) (ir) (OPAH), EC 3.5.2.9
   ATP + 2 H2O + 5-Oxoproline => ADP + L-Glutamate + H+ + Phosphate  (cytosol)

Citrate cycle (TCA cycle)
1. Isocitrate dehydrogenase (NAD) (ICDHx), EC 1.1.1.41
   Isocitrate + NAD+ <=> 2-Oxoglutarate + CO2 + NADH  (cytosol)
   Genes: WP_039139926.1

Laminarine Metabolism
1. Laminaribiase (LMN2)
   H2O + Laminaribiose => 2 D-Glucose  (cytosol)
   Genes: WP_052273033.1
2. Laminarinase (extracellular) (LMNe)
   14 H2O + Laminarin (n=30 repeat units, beta -1,3 glc) => 15 Laminaribiose  (extracellular space)
   Genes: WP_039141917.1

Fructose and mannose metabolism
1. Mannose 1 phosphate guanylyltransferase (MAN1PT), EC 2.7.7.13
   GTP + H+ + D-Mannose 1-phosphate => GDP-D-mannose + Diphosphate  (cytosol)
   Genes: WP_039142170.1
2. L-rhamnose transport via proton symport (RMNt)
   H+ [extracellular space] + L-Rhamnose [extracellular space] => H+ [cytosol] + L-Rhamnose [cytosol]
   Genes: WP_039136069.1

Polyprenyl Metabolism
1. 2C-methyl-D-erythritol 2,4 cyclodiphosphate dehydratase (MECDPDH)
   2-C-methyl-D-erythritol 2,4-cyclodiphosphate + H+ => 1-hydroxy-2-methyl-2-(E)-butenyl 4-diphosphate + H2O  (cytosol)

Oxidoreduction of electron transfer metabolites
1. NADH dehydrogenase (ubiquinone-8 & 3.5 protons) (NADH6), EC 1.6.5.3
   4.5 H+ [cytosol] + NADH [cytosol] + Ubiquinone-8 [cytosol] => NAD+ [cytosol] + Ubiquinol-8 [cytosol] + 3.5 H+ [extracellular space]
   Genes: WP_039142011.1 and WP_039142013.1 and WP_039142015.1 and WP_039142017.1 and WP_039142020.1 and WP_039142021.1 and WP_039142024.1 and WP_039142026.1 and WP_039142027.1 and WP_039142029.1 and WP_039142032.1 and WP_039142034.1 and WP_052273329.1
2. Succinyl-coA reductase (NADPH) (SSCOARy), EC 1.2.1.76
   H+ + NADPH + Succinyl-CoA <=> CoA + NADP+ + Succinic semialdehyde  (cytosol)
   Genes: WP_082037871.1

Other
1. Ammomnium proton dissociation (NH3c)
   H+ + Ammonia <=> Ammonium  (cytosol)
   Genes: none (spontaneous)

Biomass and maintenance functions
1. Nucleoside-triphosphatase (ATP) (NTP1), EC 3.6.4.9
   ATP + H2O => ADP + H+ + Phosphate  (cytosol)
   Genes: WP_039137120.1 or WP_039141058.1 or WP_052272806.1
2. ATP maintenance requirement (ATPM), EC 3.6.1.15, 3.6.1.3, 3.6.1.5
   ATP + H2O => ADP + H+ + Phosphate  (cytosol)
   Genes: none (spontaneous)

Nitrite metabolism
1. NTRARz
   Nitrate + Reduced thioredoxin => H2O + Nitrite + Oxidized thioredoxin  (cytosol)
   Genes: WP_039139630.1

Arabinogalactan biosynthesis
1. Rhamnosyltransferase (LPS O16 antigen biosynthesis) (O16RHAT)
   DTDP-L-rhamnose + Undecaprenyl diphospho N-acetyl-glucosamine => DTDP + H+ + Rhamanosyl-N-acetylglucosamyl-undecaprenyl diphosphate  (cytosol)
   Genes: WP_052272758.1

Gluconeogenesis
1. Pyruvate dehydrogenase (lipoamide) (PDHa), EC 1.2.4.1
   H+ + Pyruvate + Lipoamide => CO2 + S-Acetyldihydrolipoamide  (cytosol)
   Genes: WP_039140029.1
2. Pyruvate dehydrogenase (dihydrolipoamide) reversible (PDHbr), EC 2.3.1.12
   CoA + S-Acetyldihydrolipoamide <=> Acetyl-CoA + Dihydrolipoamide  (cytosol)

Phenylalanine metabolism
1. Phenylacetyl-CoA oxygenase/reductase (PHACOAOR)
   H2 + O2 + Phenylacetyl-CoA => 1,2-Dihydroxy-1,2-dihydrophenylacetyl-CoA  (cytosol)
   Genes: WP_039138673.1 and WP_039138676.1 and WP_039138689.1 and WP_052272982.1 and WP_082037885.1

Respiration
1. Polyphosphate kinase (PPK2r)
   ATP + Diphosphate => ADP + Inorganic triphosphate  (cytosol)
   Genes: WP_039140707.1 or WP_082038002.1 or WP_082038063.1
2. Polyphosphate kinase (PPKr)
   ATP + Phosphate => ADP + Diphosphate  (cytosol)
   Genes: WP_082038002.1 or WP_082038063.1

Vitamin B6 metabolism
1. Pyridoxine oxidase (PYDXNO), EC 1.4.3.5
   O2 + Pyridoxine => Hydrogen peroxide + Pyridoxal  (cytosol)
   Genes: WP_039138733.1

Pyridoxine Metabolism
1. Pyridoxal oxidase (PYDXO), EC 1.4.3.5
   2 Hydrogen peroxide + Pyridoxamine => 2 H2O + Ammonium + 0.5 O2 + Pyridoxal  (cytosol)
   Genes: WP_039138733.1

Raffinose Metabolism
1. Raffinose hydrolyzing enzyme (RAFH), EC 3.2.1.26
   H2O + Raffinose => D-Fructose + Melibiose  (cytosol)
   Genes: WP_039135972.1 or WP_082037795.1

Alternate Carbon source
1. Raffinose hydrolase (RAFHpp), EC 3.2.1.26
   H2O + Raffinose => D-Fructose + Melibiose  (periplasm)
   Genes: WP_082037795.1

Pentose and glucuronate interconversions
1. Ribitol transport in via proton symporter (Rbtt2)
   H+ [extracellular space] + Ribitol [extracellular space] => H+ [cytosol] + Ribitol [cytosol]
2. Ribitol dehydrogenase (RBTDG), EC 1.1.1.56
   NAD+ + Ribitol <=> H+ + NADH + D-Ribulose  (cytosol)
   Genes: WP_039138091.1

Glycogen and sucrose metabolism
1. Sucrose phosphate synthase (SPS), EC 2.4.1.14
   D-Fructose 6-phosphate + UDPglucose => H+ + Sucrose 6-phosphate + UDP  (cytosol)
   Genes: WP_052273432.1
2. Sucrose-phosphate phosphatase (SPP), EC 3.1.3.24
   H2O + Sucrose 6-phosphate => Phosphate + Sucrose  (cytosol)
   Genes: WP_039136250.1

FUM transport
1. Succinate:fumarate antiporter (SUCFUMt)
   Succinate [cytosol] + Fumarate [extracellular space] <=> Fumarate [cytosol] + Succinate [extracellular space]
   Genes: WP_039143185.1

Phosphate and sulfur
1. Sulfite reductase  NADPH2 (SULR_1), EC 1.8.1.2
   4 H+ + 3 NADPH + Sulfite => 3 H2O + Hydrogen sulfide + 3 NADP+  (cytosol)
   Genes: WP_039141282.1 or WP_072039024.1

Lipopolysaccharide biosynthesis
1. DTDP-4-dehydrorhamnose reductase (TDPDRRr), EC 1.1.1.133
   DTDP-L-rhamnose + NADP+ <=> DTDP-4-dehydro-6-deoxy-L-mannose + H+ + NADPH  (cytosol)
   Genes: WP_039137739.1

Cofactor and Prosthetic Group Metabolism
1. Hydrogen peroxide reductase (thioredoxin) (THIORDXi), EC 1.11.1.16
   Hydrogen peroxide + Reduced thioredoxin => 2 H2O + Oxidized thioredoxin  (cytosol)
   Genes: (WP_039136854.1 and WP_039143514.1) or (WP_039136854.1 and WP_039143935.1) or (WP_039139630.1 and WP_039143514.1)

Tryptophan metabolism
1. Tryptophan transaminase (TRPTA), EC 2.6.1.27
   2-Oxoglutarate + L-Tryptophan <=> L-Glutamate + Indolepyruvate  (cytosol)
   Genes: WP_039141380.1 or WP_052272930.1